Organism: Tarenaya hassleriana
Source: PlantRegMap
Method: promoter scan with the factor's binding motif, no further support

Genes with the motif in their promoter (254):
LOC104799152 LOC104799240 LOC104799528 LOC104799589 LOC104799590 LOC104799690 LOC104800115 LOC104800162 LOC104800204 LOC104800206 LOC104800228 LOC104800292 LOC104800395 LOC104800421 LOC104800424 LOC104800515 LOC104800527 LOC104800986 LOC104801052 LOC104801106 LOC104801108 LOC104801384 LOC104801438 LOC104801555 LOC104801858
LOC104801894 LOC104802139 LOC104802146 LOC104802191 LOC104802273 LOC104802363 LOC104802457 LOC104802618 LOC104802695 LOC104802796 LOC104802825 LOC104802868 LOC104802948 LOC104802986 LOC104803108 LOC104803260 LOC104803559 LOC104803727 LOC104804024 LOC104804286 LOC104804393 LOC104804497 LOC104804659 LOC104804720 LOC104804724
LOC104804745 LOC104804791 LOC104804796 LOC104804870 LOC104804884 LOC104804913 LOC104804998 LOC104805012 LOC104805151 LOC104805152 LOC104805217 LOC104805282 LOC104805303 LOC104805359 LOC104805534 LOC104805728 LOC104805732 LOC104805738 LOC104806009 LOC104806018 LOC104806388 LOC104806454 LOC104806457 LOC104806548 LOC104806703
LOC104806802 LOC104807021 LOC104807230 LOC104807335 LOC104807386 LOC104807424 LOC104807592 LOC104807691 LOC104808000 LOC104808038 LOC104808166 LOC104808241 LOC104808496 LOC104808548 LOC104808621 LOC104808905 LOC104808953 LOC104808988 LOC104809203 LOC104809208 LOC104809355 LOC104809470 LOC104809496 LOC104810030 LOC104810036
LOC104810043 LOC104810060 LOC104810066 LOC104810390 LOC104810476 LOC104810516 LOC104810583 LOC104810594 LOC104810779 LOC104810781 LOC104811027 LOC104811067 LOC104811386 LOC104811539 LOC104811557 LOC104811614 LOC104811791 LOC104811860 LOC104812177 LOC104812358 LOC104812420 LOC104812454 LOC104812475 LOC104812611 LOC104812638
LOC104812822 LOC104813157 LOC104813158 LOC104813161 LOC104813163 LOC104813165 LOC104813166 LOC104813199 LOC104813337 LOC104813549 LOC104813589 LOC104813656 LOC104813657 LOC104813705 LOC104813821 LOC104814015 LOC104814050 LOC104814103 LOC104814449 LOC104814479 LOC104814491 LOC104814511 LOC104814656 LOC104814757 LOC104814793
LOC104814891 LOC104814893 LOC104814922 LOC104814924 LOC104815018 LOC104815086 LOC104815140 LOC104815265 LOC104815490 LOC104815697 LOC104815748 LOC104815803 LOC104815903 LOC104815951 LOC104815952 LOC104816171 LOC104816207 LOC104816389 LOC104816392 LOC104816499 LOC104816503 LOC104816528 LOC104816548 LOC104816832 LOC104817077
LOC104817228 LOC104817229 LOC104817962 LOC104818006 LOC104818204 LOC104818328 LOC104818462 LOC104818587 LOC104818758 LOC104819061 LOC104819062 LOC104819105 LOC104819189 LOC104819350 LOC104819397 LOC104819505 LOC104819697 LOC104819746 LOC104819748 LOC104819749 LOC104820127 LOC104820147 LOC104820203 LOC104820216 LOC104820235
LOC104820236 LOC104820552 LOC104820594 LOC104820604 LOC104820682 LOC104820704 LOC104821427 LOC104821446 LOC104821645 LOC104821717 LOC104821762 LOC104821870 LOC104822056 LOC104822219 LOC104822310 LOC104822426 LOC104822516 LOC104822717 LOC104823067 LOC104823095 LOC104823178 LOC104823181 LOC104823281 LOC104824241 LOC104824273
LOC104824351 LOC104824498 LOC104824691 LOC104824791 LOC104824954 LOC104825056 LOC104825191 LOC104825195 LOC104825530 LOC104825532 LOC104825900 LOC104826011 LOC104826078 LOC104826098 LOC104826284 LOC104826433 LOC104826441 LOC104826494 LOC104826602 LOC104826796 LOC104826933 LOC104827022 LOC104827236 LOC104827308 LOC104827388
LOC104827417 LOC104827540 LOC104827754 TRNAD-GUC

Regulon: LOC104816962 targets
Product: protein ETHYLENE INSENSITIVE 3-like
